Glycogen biosynthesis in Vagococcus carniphilus

Class: Glycan biosynthesis. Proteins placed by automatic annotation (unreviewed entries).

Member: glucose-1-phosphate adenylyltransferase (EC 2.7.7.27). Genes: glgC (CBF28_14825, A0A430AN33)
  alpha-D-glucose 1-phosphate + ATP + H(+) = ADP-alpha-D-glucose + diphosphate [RHEA:12120]
Member: starch synthase (EC 2.4.1.21). Genes: glgA (CBF28_14835, A0A430ANJ1)
  [(1->4)-alpha-D-glucosyl](n) + ADP-alpha-D-glucose = [(1->4)-alpha-D-glucosyl](n+1) + ADP + H(+) [RHEA:18189]
Other members. Genes: CBF28_14820 (A0A430ANI5)
